L-cysteine biosynthesis in Halalkalibacter hemicellulosilyticusJCM 9152

Class: Amino-acid biosynthesis. Proteins placed by automatic annotation (unreviewed entries).

Sub-pathway: L-cysteine from L-serine
Step 1 of 2: serine O-acetyltransferase (EC 2.3.1.30). Genes: JCM9152_2936 (W4QH90)
  L-serine + acetyl-CoA = O-acetyl-L-serine + CoA [RHEA:24560]
Step 2 of 2: cysteine synthase (EC 2.5.1.47). Genes: JCM9152_1623 (W4QEY2), JCM9152_3254 (W4QJF0), JCM9152_3903 (W4QLZ7)
  O-acetyl-L-serine + hydrogen sulfide = L-cysteine + acetate [RHEA:14829]
